AGORA2 Serratia marcescens UCI88: Biotin metabolism
Organism: Serratia marcescens UCI88
7 reactions and 9 genes.

1. 8-amino-7-oxononanoate synthase, EC 2.3.1.47
   L-alanine + H+ + Pimeloyl-CoA ⇌ 8-Amino-7-oxononanoate + CO2 + CoA  (cytosol)
   Genes: Serratia_marcescens_UCI88__.RAST.CDS.1250

2. adenosylmethionine-8-amino-7-oxononanoate transaminase, EC 2.6.1.62
   8-Amino-7-oxononanoate + S-Adenosyl-L-methionine ⇌ S-Adenosyl-4-methylthio-2-oxobutanoate + 7,8-Diaminononanoate  (cytosol)
   Genes: Serratia_marcescens_UCI88__.RAST.CDS.1248

3. dethiobiotin synthase, EC 6.3.3.3
   ATP + CO2 + 7,8-Diaminononanoate → ADP + Dethiobiotin + 3 H+ + phosphate  (cytosol)
   Genes: Serratia_marcescens_UCI88__.RAST.CDS.1252 or Serratia_marcescens_UCI88__.RAST.CDS.2294

4. Biotin synthase, EC 2.8.1.6
   S-Adenosyl-L-methionine + Dethiobiotin + Sulfur → Biotin + 5-Deoxyadenosine + H+ + L-methionine  (cytosol)
   Genes: Serratia_marcescens_UCI88__.RAST.CDS.1249

5. Biotin sulfoxide reductase, EC 1.-.-.-
   d-biotin d-sulfoxide + H+ + NADH → Biotin + H2O + NAD+  (cytosol)
   Genes: Serratia_marcescens_UCI88__.RAST.CDS.4001

6. Biotin sulfoxide reductase, EC 1.-.-.-
   d-biotin d-sulfoxide + H+ + NADPH → Biotin + H2O + NADP+  (cytosol)
   Genes: Serratia_marcescens_UCI88__.RAST.CDS.4001

7. biotin-carboxyl-carrier-protein:carbon-dioxide ligase (ADP-forming)
   Holocarboxylase (biotin covalent bound to Lys residue of apoC) + ATP + Bicarbonate → ADP + Carboxybiotin-carboxyl-carrier protein + H+ + phosphate  (cytosol)
   Genes: Serratia_marcescens_UCI88__.RAST.CDS.4481 and Serratia_marcescens_UCI88__.RAST.CDS.4480 and unknown gene and Serratia_marcescens_UCI88__.RAST.CDS.246

Genes: Serratia_marcescens_UCI88__.RAST.CDS.1248, Serratia_marcescens_UCI88__.RAST.CDS.1250, Serratia_marcescens_UCI88__.RAST.CDS.4001, Serratia_marcescens_UCI88__.RAST.CDS.4481, Serratia_marcescens_UCI88__.RAST.CDS.4480, Serratia_marcescens_UCI88__.RAST.CDS.246, Serratia_marcescens_UCI88__.RAST.CDS.1249, Serratia_marcescens_UCI88__.RAST.CDS.1252, Serratia_marcescens_UCI88__.RAST.CDS.2294